A KEGG organism pathway
Organism: Microbulbifer sp. THAF38 (Prokaryotes > Bacteria > other Gammaproteobacteria > Microbulbifer)
Projected from a reference pathway through KEGG orthologs, so not all of it need apply to this organism.

## Interactions and regulation (reference wiring, genes placed by orthology)
Key: -> activation, -| inhibition, => induced expression, =| repressed expression, --- binding, -+- dissociation, ..> indirect effect, -/- lost interaction, ... state change.
iscS1/iscS2 -> rhdA/sseA
iscS1/iscS2 -> tusA/FIU95_03720 [tusA]
tusA/FIU95_03720 [tusA] -> dsrE
dsrE -> dsrF; tusE
tusE -> mnmA (binding/association)
moaD -> moaE
tusB -> dsrF
iscS1/iscS2 -> thiI

## Genes
iscS1 (FIU95_04635): Cysteine desulfurase [K04487; EC 2.8.1.7]
iscS2 (FIU95_15375): Cysteine desulfurase [K04487; EC 2.8.1.7]
rhdA (FIU95_01115): Thiosulfate sulfurtransferase [K01011; EC 2.8.1.1, 2.8.1.2]
sseA (FIU95_10965): 3-mercaptopyruvate sulfurtransferase [K01011; EC 2.8.1.1, 2.8.1.2]
FIU95_03720: sulfur transfer protein SirA [K04085; EC 2.8.1.-]
tusA (FIU95_13910): Sulfurtransferase TusA [K04085; EC 2.8.1.-]
tusB (FIU95_08900): Protein TusB [K07237]
dsrF (FIU95_08905): Intracellular sulfur oxidation protein DsrF [K07236]
dsrE (FIU95_08910): Putative sulfurtransferase DsrE [K07235; EC 2.8.1.-]
tusE (FIU95_08895): Sulfurtransferase TusE [K11179; EC 2.8.1.-]
mnmA (FIU95_09280): tRNA-specific 2-thiouridylase MnmA [K00566; EC 2.8.1.13]
moaE (FIU95_00685): Molybdopterin synthase catalytic subunit [K03635; EC 2.8.1.12]
moaA (FIU95_00660): Cyclic pyranopterin monophosphate synthase [K03639; EC 4.1.99.22]
moaD (FIU95_00680): Molybdopterin synthase sulfur carrier subunit [K03636]
moaC (FIU95_00675): Cyclic pyranopterin monophosphate synthase accessory protein [K03637; EC 4.6.1.17]
moaB (FIU95_00670): Molybdenum cofactor biosynthesis protein B [K03638; EC 2.7.7.75]
thiI (FIU95_19875): tRNA sulfurtransferase [K03151; EC 2.8.1.4]
FIU95_06060: sulfur carrier protein ThiS [K03154]

The pathway described above: Sulfur relay system - Microbulbifer sp. THAF38
KEGG pathway mict04122
Class: Genetic Information Processing > Folding, sorting and degradation
